# Protein biosynthesis > aminoacyl-tRNA synthetase activities > phenylalanine-tRNA ligase heterodimer > subunit alpha

Organism: Gossypium hirsutum
Source: MapMan bin assignment (PLAZA 5.0)

Genes assigned to this bin (2):
- Gohir.A04G130900
- Gohir.D04G167200

Identifier: 17.2.16.1
Parent bin: Protein biosynthesis > aminoacyl-tRNA synthetase activities > phenylalanine-tRNA ligase heterodimer
